Menaquinone biosynthesis in Aurantiacibacter luteus

Class: Quinol/quinone metabolism. Proteins placed by automatic annotation (unreviewed entries).

Sub-pathway: menaquinol from 1,4-dihydroxy-2-naphthoate
Step 2 of 2: demethylmenaquinone methyltransferase (EC 2.1.1.163); 2-methoxy-6-polyprenyl-1,4-benzoquinol methylase (EC 2.1.1.201). Genes: ubiE (AAW00_06905, A0A0G9MTG7)
  a 2-demethylmenaquinol + S-adenosyl-L-methionine = a menaquinol + S-adenosyl-L-homocysteine + H(+) [RHEA:42640]
  a 2-methoxy-6-(all-trans-polyprenyl)benzene-1,4-diol + S-adenosyl-L-methionine = a 5-methoxy-2-methyl-3-(all-trans-polyprenyl)benzene-1,4-diol + S-adenosyl-L-homocysteine + H(+) [RHEA:28286]
